RNA processing > organelle machinery > pre-mRNA splicing > plastidial RNA splicing > group-II intron splicing > cPTH splicing factor
Glycine max, MapMan bin assignment (PLAZA 5.0)

Identifier: 16.11.4.1.1.10
Parent bin: RNA processing > organelle machinery > pre-mRNA splicing > plastidial RNA splicing > group-II intron splicing

Genes assigned to this bin (2):
- LOC100526866 (peptidyl-tRNA hydrolase, mitochondrial)
- LOC100778386 (peptidyl-tRNA hydrolase, chloroplastic)
